One subsystem of AGORA2 Bifidobacterium longum BXY01, a genome-scale metabolic model of Bifidobacterium longum BXY01, version 2.01: 3 reactions and 2 genes.

- ATP + D-glycerate => 3-Phospho-D-glycerate + ADP + H+ in the cytosol. ATP:(R)-Glycerate 3-Phosphotransferase Ec:2.7.1.31, encoded by Bifidobacterium_longum_BXY01__.RAST.CDS.954.
- Isocitrate + NADP+ <=> oxalatosuccinate(3-) + H+ + NADPH in the cytosol. Isocitrate:NADP+ Oxidoreductase (Decarboxylating) Ec:1.1.1.42, encoded by Bifidobacterium_longum_BXY01__.RAST.CDS.1167.
- oxalatosuccinate(3-) + H+ => 2-Oxoglutarate + CO2 in the cytosol. Oxalosuccinate:NADP+ Oxidoreductase (Decarboxylating) Ec:1.1.1.42, encoded by Bifidobacterium_longum_BXY01__.RAST.CDS.1167.

Subsystem: Unassigned